One subsystem of Halobacillus_sp_CORRECTED (javiersolerasanchez/TFG_MicrobialCommunity), a genome-scale metabolic model of Halobacillus sp. BAB-2008: 19 reactions and 23 genes.
The model file names no subsystems; reactions are grouped by the subsystem or pathway that their identifiers have in BiGG, VMH, KEGG or MetaCyc, so a group may be only a fragment of its pathway.

- ATP + GLCN <-> ADP + 6-Phospho-D-gluconate in the cytosol_0. ATP:D-Gluconate 6-phosphotransferase (EC 2.7.1.12), encoded by fig|1246484.3.peg.355.
- NADP + 6-Phospho-D-gluconate -> NADPH + CO2 + D-Ribulose5-phosphate in the cytosol_0. 6-Phospho-D-gluconate:NADP+ 2-oxidoreductase (decarboxylating) (EC 1.1.1.351, 1.1.1.44), encoded by fig|1246484.3.peg.1303.
- ribose-5-phosphate <-> D-Ribulose5-phosphate in the cytosol_0. D-Ribose-5-phosphate ketol-isomerase (EC 5.3.1.6), encoded by fig|1246484.3.peg.79.
- D-Ribulose5-phosphate <-> D-Xylulose5-phosphate in the cytosol_0. D-Ribulose-5-phosphate 3-epimerase (EC 5.1.3.1), encoded by fig|1246484.3.peg.2442.
- Glyceraldehyde3-phosphate + Sedoheptulose7-phosphate <-> ribose-5-phosphate + D-Xylulose5-phosphate in the cytosol_0. Sedoheptulose-7-phosphate:D-glyceraldehyde-3-phosphate (EC 2.2.1.1), encoded by fig|1246484.3.peg.1091 or fig|1246484.3.peg.3993.
- ATP + D-Ribose <-> ADP + ribose-5-phosphate in the cytosol_0. ATP:D-ribose 5-phosphotransferase (EC 2.7.1.15), encoded by fig|1246484.3.peg.3056.
- Ribose 1-phosphate <-> ribose-5-phosphate in the cytosol_0. D-Ribose 1,5-phosphomutase (EC 5.4.2.2, 5.4.2.7), encoded by fig|1246484.3.peg.3898.
- ATP + ribose-5-phosphate <-> AMP + PRPP in the cytosol_0. ATP:D-ribose-5-phosphate pyrophosphotransferase (EC 2.7.6.1), encoded by fig|1246484.3.peg.2039 or fig|1246484.3.peg.660.
- NAD + beta-D-Glucose <-> NADH + H+ + Gluconolactone in the cytosol_0. beta-D-Glucose:NAD+ 1-oxoreductase (EC 1.1.1.118, 1.1.1.47), encoded by fig|1246484.3.peg.3753 or fig|1246484.3.peg.3553.
- NADP + beta-D-Glucose <-> NADPH + H+ + Gluconolactone in the cytosol_0. beta-D-Glucose:NADP+ 1-oxoreductase (EC 1.1.1.119, 1.1.1.47), encoded by fig|1246484.3.peg.3753 or fig|1246484.3.peg.3553.
- GLCN -> H2O + 2-keto-3-deoxygluconate in the cytosol_0. D-gluconate hydro-lyase (EC 4.2.1.140, 4.2.1.39), encoded by fig|1246484.3.peg.2058.
- ATP + 2-keto-3-deoxygluconate <-> ADP + 2-Keto-3-deoxy-6-phosphogluconate in the cytosol_0. ATP:2-dehydro-3-deoxy-D-gluconate 6-phosphotransferase (EC 2.7.1.178, 2.7.1.45), encoded by fig|1246484.3.peg.509 or fig|1246484.3.peg.3711 or fig|1246484.3.peg.2056.
- 2-Keto-3-deoxy-6-phosphogluconate <-> Pyruvate + Glyceraldehyde3-phosphate in the cytosol_0. 2-dehydro-3-deoxy-D-gluconate-6-phosphate (EC 4.1.2.-, 4.1.2.14), encoded by (fig|1246484.3.peg.2057 or fig|1246484.3.peg.510 or fig|1246484.3.peg.3714) and (fig|1246484.3.peg.2057 or fig|1246484.3.peg.510 or fig|1246484.3.peg.3714).
- deoxyribose-5-phosphate <-> Acetaldehyde + Glyceraldehyde3-phosphate in the cytosol_0. 2-Deoxy-D-ribose-5-phosphate acetaldehyde-lyase (EC 4.1.2.4), encoded by fig|1246484.3.peg.2976.
- Glyceraldehyde3-phosphate + Sedoheptulose7-phosphate <-> D-fructose-6-phosphate + D-Erythrose4-phosphate in the cytosol_0. Sedoheptulose-7-phosphate:D-glyceraldehyde-3-phosphate (EC 2.2.1.2), encoded by fig|1246484.3.peg.63.
- NADP + beta-D-Glucose 6-phosphate <-> NADPH + H+ + 6-phospho-D-glucono-1-5-lactone in the cytosol_0. beta-D-Glucose-6-phosphate:NADP+ 1-oxoreductase (EC 1.1.1.49), encoded by fig|1246484.3.peg.1304.
- H2O + 6-phospho-D-glucono-1-5-lactone -> H+ + 6-Phospho-D-gluconate in the cytosol_0. 6-Phospho-D-glucono-1,5-lactone lactonohydrolase (EC 3.1.1.31), encoded by fig|1246484.3.peg.2296.
- deoxyribose-1-phosphate <-> deoxyribose-5-phosphate in the cytosol_0. 2-Deoxy-D-ribose 1-phosphate 1,5-phosphomutase (EC 5.4.2.7), encoded by fig|1246484.3.peg.3898.
- ADP + deoxyribose-5-phosphate <-> ATP + Thyminose in the cytosol_0. Deoxyribokinase (EC 2.7.1.15), encoded by fig|1246484.3.peg.3056.

Subsystem: Pentose phosphate pathway